Biosynthesis of vancomycin group antibiotics - Streptomyces mirabilis
KEGG pathway smib01055
Organism: Streptomyces mirabilis (Prokaryotes > Bacteria > Actinomycetota > Streptomyces)
Projected from a reference pathway through KEGG orthologs, so not all of it need apply to this organism.
Only part of this genome's gene assignments is listed here.
Class: Metabolism > Metabolism of terpenoids and polyketides

Reactions:
dTDP-glucose => dTDP-4-oxo-6-deoxy-D-glucose. dTDP-glucose <=> dTDP-4-oxo-6-deoxy-D-glucose + H2O (R06513, EC 4.2.1.46). Catalysed by dTDP-glucose 4,6-dehydratase: rfbB (SMIR_12815).
Malonyl-CoA => 3,5-Dihydroxyphenylacetyl-CoA. 4 Malonyl-CoA <=> 3,5-Dihydroxyphenylacetyl-CoA + 3 CoA + 4 CO2 + H2O (R06625, EC 2.3.1.246). Catalysed by 3,5-dihydroxyphenylacetyl-CoA synthase: SMIR_40380.
3,5-Dihydroxyphenylacetyl-CoA => 3,5-Dihydroxyphenylglyoxylate. 3,5-Dihydroxyphenylacetyl-CoA + Oxygen <=> 3,5-Dihydroxyphenylglyoxylate + CoA (R06624, EC 1.13.11.80). Catalysed by (3,5-dihydroxyphenyl)acetyl-CoA 1,2-dioxygenase: SMIR_40370.
3,5-Dihydroxyphenylglyoxylate => 3,5-Dihydroxy-phenylglycine. 3,5-Dihydroxy-phenylglycine + 2-Oxoglutarate <=> 3,5-Dihydroxyphenylglyoxylate + L-Glutamate (R06634, EC 2.6.1.103). Catalysed by (S)-3,5-dihydroxyphenylglycine transaminase: SMIR_40385.
L-Tyrosine + 4-Hydroxyphenylglyoxylate => 3-(4-Hydroxyphenyl)pyruvate + L-4-Hydroxyphenylglycine. 4-Hydroxyphenylglyoxylate + L-Tyrosine <=> L-4-Hydroxyphenylglycine + 3-(4-Hydroxyphenyl)pyruvate (R06626, EC 2.6.1.103). Catalysed by (S)-3,5-dihydroxyphenylglycine transaminase: SMIR_40385.
3-(4-Hydroxyphenyl)pyruvate => (S)-4-Hydroxymandelate. 3-(4-Hydroxyphenyl)pyruvate + Oxygen <=> (S)-4-Hydroxymandelate + CO2 (R06632, EC 1.13.11.46). Catalysed by 4-hydroxymandelate synthase: SMIR_40390, hppD (SMIR_40425).

Other genes on the map:
SMIR_29670: vancomycin aglycone glucosyltransferase [K16444; EC 2.4.1.310]
